Protein homeostasis > ubiquitin-proteasome system > ubiquitin-fold protein conjugation > Cullin-based ubiquitylation complexes > CUL4-DDB1 E3 ubiquitin ligase complexes > scaffold component CUL4
Lotus japonicus, MapMan bin assignment (MapMan store resource 543)

Identifier: 19.2.2.8.3.1
Parent bin: Protein homeostasis > ubiquitin-proteasome system > ubiquitin-fold protein conjugation > Cullin-based ubiquitylation complexes > CUL4-DDB1 E3 ubiquitin ligase complexes

Genes assigned to this bin (1):
- lotjagi6g1v0310200
